MapMan bin: Vesicle trafficking > post-Golgi trafficking > vesicle tethering > HOPS/CORVET tethering complexes
Species: Acer truncatum
Database: MapMan bin assignment (PLAZA 5.0)
Identifier: 22.3.4.9
Parent bin: Vesicle trafficking > post-Golgi trafficking > vesicle tethering
Child terms with annotated genes: Vesicle trafficking > post-Golgi trafficking > vesicle tethering > HOPS/CORVET tethering complexes > component VPS11 (1); Vesicle trafficking > post-Golgi trafficking > vesicle tethering > HOPS/CORVET tethering complexes > component VPS16/VCL1 (1); Vesicle trafficking > post-Golgi trafficking > vesicle tethering > HOPS/CORVET tethering complexes > component VPS18 (1); Vesicle trafficking > post-Golgi trafficking > vesicle tethering > HOPS/CORVET tethering complexes > component VPS33 (1); Vesicle trafficking > post-Golgi trafficking > vesicle tethering > HOPS/CORVET tethering complexes > HOPS-specific component VPS39 (1); Vesicle trafficking > post-Golgi trafficking > vesicle tethering > HOPS/CORVET tethering complexes > HOPS-specific component VPS41/VAM2 (1); Vesicle trafficking > post-Golgi trafficking > vesicle tethering > HOPS/CORVET tethering complexes > CORVET-specific component VPS3 (2); Vesicle trafficking > post-Golgi trafficking > vesicle tethering > HOPS/CORVET tethering complexes > CORVET-specific component VPS8 (1)

Vesicle trafficking > post-Golgi trafficking > vesicle tethering > HOPS/CORVET tethering complexes > component VPS11 (1):
Atru.BG.42.p

Vesicle trafficking > post-Golgi trafficking > vesicle tethering > HOPS/CORVET tethering complexes > component VPS16/VCL1 (1):
- Atru.chr6.2055

Vesicle trafficking > post-Golgi trafficking > vesicle tethering > HOPS/CORVET tethering complexes > component VPS18 (1):
Atru.chr6.3077

Vesicle trafficking > post-Golgi trafficking > vesicle tethering > HOPS/CORVET tethering complexes > component VPS33 (1):
- Atru.chr12.837

Vesicle trafficking > post-Golgi trafficking > vesicle tethering > HOPS/CORVET tethering complexes > HOPS-specific component VPS39 (1):
Atru.chr3.574

Vesicle trafficking > post-Golgi trafficking > vesicle tethering > HOPS/CORVET tethering complexes > HOPS-specific component VPS41/VAM2 (1):
Atru.chr3.3491

Vesicle trafficking > post-Golgi trafficking > vesicle tethering > HOPS/CORVET tethering complexes > CORVET-specific component VPS3 (2):
- Atru.chr10.626
- Atru.chr10.630_Atru.chr10.631

Vesicle trafficking > post-Golgi trafficking > vesicle tethering > HOPS/CORVET tethering complexes > CORVET-specific component VPS8 (1):
Atru.chr5.766
